MapMan bin: Photosynthesis > photophosphorylation > chlororespiration > NADH dehydrogenase-like (NDH) complex > assembly and maintenance > assembly factor (CRR3)
Species: Punica granatum
Database: MapMan bin assignment (PLAZA 5.0)
Identifier: 1.1.8.1.6.4
Parent bin: Photosynthesis > photophosphorylation > chlororespiration > NADH dehydrogenase-like (NDH) complex > assembly and maintenance

Genes assigned to this bin (1):
- PGR102G0336
